MapMan bin: Cell cycle organisation > mitosis and meiosis > meiotic recombination > DNA strand exchange > recombinase (DMC1)
Species: Daucus carota
Database: MapMan bin assignment (PLAZA 5.0)
Identifier: 13.3.5.4.1
Parent bin: Cell cycle organisation > mitosis and meiosis > meiotic recombination > DNA strand exchange

Genes assigned to this bin (1):
- DCAR_002364
